# Protein modification > targeting peptide maturation > plastid

Organism: Avicennia marina
Source: MapMan bin assignment (PLAZA 5.0)

Protein modification > targeting peptide maturation > plastid > plastidial protease (EGY) (2):
- MSTRG.19728
- MSTRG.27339

Protein modification > targeting peptide maturation > plastid > plastidial inner envelope protease (AraSP) (1):
MSTRG.14149

Protein modification > targeting peptide maturation > plastid > carboxy-terminal processing peptidase (CtpA) (3):
MSTRG.16204, MSTRG.6454, MSTRG.9844

Protein modification > targeting peptide maturation > plastid > plastidic signal peptidase (PLSP/TPP) (3):
- MSTRG.19584
- MSTRG.1321
- MSTRG.24316

Protein modification > targeting peptide maturation > plastid > stromal processing peptidase (SPP) (1):
MSTRG.9366

Identifier: 18.11.3
Parent bin: Protein modification > targeting peptide maturation
Child terms with annotated genes: Protein modification > targeting peptide maturation > plastid > plastidial protease (EGY) (2); Protein modification > targeting peptide maturation > plastid > plastidial inner envelope protease (AraSP) (1); Protein modification > targeting peptide maturation > plastid > carboxy-terminal processing peptidase (CtpA) (3); Protein modification > targeting peptide maturation > plastid > plastidic signal peptidase (PLSP/TPP) (3); Protein modification > targeting peptide maturation > plastid > stromal processing peptidase (SPP) (1)
